Dimethylallyl diphosphate biosynthesis in Schaedlerella arabinosiphila

Class: Isoprenoid biosynthesis. Proteins placed by automatic annotation (unreviewed entries).

Sub-pathway: dimethylallyl diphosphate from (2E)-4-hydroxy-3-methylbutenyl diphosphate
Step 1 of 1: 4-hydroxy-3-methylbut-2-enyl diphosphate reductase (EC 1.17.7.4). Genes: ispH (EBB54_11610, N2ABX6)
  dimethylallyl diphosphate + 2 oxidized [2Fe-2S]-[ferredoxin] + H2O = (2E)-4-hydroxy-3-methylbut-2-enyl diphosphate + 2 reduced [2Fe-2S]-[ferredoxin] + 2 H(+) [RHEA:24825]
  isopentenyl diphosphate + 2 oxidized [2Fe-2S]-[ferredoxin] + H2O = (2E)-4-hydroxy-3-methylbut-2-enyl diphosphate + 2 reduced [2Fe-2S]-[ferredoxin] + 2 H(+) [RHEA:24488]
